Organism: Telluria aromaticivorans. Proteins placed by automatic annotation (unreviewed entries).

Member: cysteine desulfurase (EC 2.8.1.7). Genes: iscS (HGB41_04375, A0A7Y2JWL1)
  (sulfur carrier)-H + L-cysteine = (sulfur carrier)-SH + L-alanine [RHEA:43892]

Pathway: iron-sulfur cluster biosynthesis (cofactor biosynthesis) in Telluria aromaticivorans.
